CMP-3-deoxy-D-manno-octulosonate biosynthesis in Sinomicrobium oceani

Class: Nucleotide-sugar biosynthesis. Proteins placed by automatic annotation (unreviewed entries).

Sub-pathway: CMP-3-deoxy-D-manno-octulosonate from 3-deoxy-D-manno-octulosonate and CTP
Step 1 of 1: 3-deoxy-manno-octulosonate cytidylyltransferase (EC 2.7.7.38). Genes: kdsB (SAMN02927921_02433, A0A1K1QC65)
  3-deoxy-alpha-D-manno-oct-2-ulosonate + CTP = CMP-3-deoxy-beta-D-manno-octulosonate + diphosphate [RHEA:23448]
